Chorismate biosynthesis in Wohlfahrtiimonas chitiniclastica SH04

Class: Metabolic intermediate biosynthesis. Proteins placed by automatic annotation (unreviewed entries).

Sub-pathway: chorismate from D-erythrose 4-phosphate and phosphoenolpyruvate
Step 2 of 7: 3-dehydroquinate synthase (EC 4.2.3.4). Genes: aroB (F387_01610, L8XU23)
  7-phospho-2-dehydro-3-deoxy-D-arabino-heptonate = 3-dehydroquinate + phosphate [RHEA:21968]
Step 3 of 7: 3-dehydroquinate dehydratase (EC 4.2.1.10). Genes: aroQ (F387_01657, L8XXL4)
  3-dehydroquinate = 3-dehydroshikimate + H2O [RHEA:21096]
Step 4 of 7: shikimate dehydrogenase (NADP(+)) (EC 1.1.1.25). Genes: aroE (F387_01469, L8XY36)
  shikimate + NADP(+) = 3-dehydroshikimate + NADPH + H(+) [RHEA:17737]
Step 5 of 7: shikimate kinase (EC 2.7.1.71). Genes: aroK (F387_01609, L8XUD8)
  shikimate + ATP = 3-phosphoshikimate + ADP + H(+) [RHEA:13121]
Step 6 of 7: 3-phosphoshikimate 1-carboxyvinyltransferase (EC 2.5.1.19). Genes: aroA (F387_01279, L8XY97)
  3-phosphoshikimate + phosphoenolpyruvate = 5-O-(1-carboxyvinyl)-3-phosphoshikimate + phosphate [RHEA:21256]
Step 7 of 7: chorismate synthase (EC 4.2.3.5). Genes: aroC (F387_00093, L8Y2L2)
  5-O-(1-carboxyvinyl)-3-phosphoshikimate = chorismate + phosphate [RHEA:21020]
